Organism: Zea mays HP301
Source: MaizeGDB_E2P2_HP301 E2P2 pathway table (computationally predicted pathway/genome database)

Steps:
1. 4 coniferyl alcohol + dioxygen => 4 coniferyl alcohol radical + 2 H2O (EC 1.10.3.2)
   enzyme: laccase, encoded by Zm00027ab012630, Zm00027ab014270, Zm00027ab020710, Zm00027ab115060, Zm00027ab116070, Zm00027ab128580, Zm00027ab149720, Zm00027ab149730, Zm00027ab150100, Zm00027ab150170, Zm00027ab150180, Zm00027ab151090, Zm00027ab166950, Zm00027ab167910, Zm00027ab170920, Zm00027ab197510, Zm00027ab198260, Zm00027ab259510, Zm00027ab294780, Zm00027ab303190, Zm00027ab315900, Zm00027ab343560, Zm00027ab372630, Zm00027ab373230, Zm00027ab414260, Zm00027ab435690, Zm00027ab438090
2. 2 coniferyl alcohol + hydrogen peroxide => 2 coniferyl alcohol radical + 2 H2O (EC 1.11.1.7)
   enzyme: peroxidase, encoded by Zm00027ab001650, Zm00027ab004610, Zm00027ab010170, Zm00027ab010180, Zm00027ab010190, Zm00027ab018040, Zm00027ab018060, Zm00027ab020850, Zm00027ab021940, Zm00027ab024020, Zm00027ab024750, Zm00027ab025420, Zm00027ab025580, Zm00027ab037150, Zm00027ab043510, Zm00027ab043520, Zm00027ab047370, Zm00027ab053980, Zm00027ab058750, Zm00027ab058760, Zm00027ab068180, Zm00027ab068580, Zm00027ab076320, Zm00027ab076330, Zm00027ab076350, Zm00027ab076360, Zm00027ab080560, Zm00027ab083340, Zm00027ab089760, Zm00027ab096240, Zm00027ab103070, Zm00027ab110450, Zm00027ab110460, Zm00027ab110470, Zm00027ab111910, Zm00027ab111920, Zm00027ab118680, Zm00027ab129580, Zm00027ab129930, Zm00027ab131070, Zm00027ab131080, Zm00027ab131090, Zm00027ab132180, Zm00027ab132220, Zm00027ab140420, Zm00027ab142000, Zm00027ab142010, Zm00027ab153080, Zm00027ab159500, Zm00027ab170750, Zm00027ab183300, Zm00027ab197880, Zm00027ab198370, Zm00027ab198380, Zm00027ab208670, Zm00027ab211480, Zm00027ab218210, Zm00027ab226770, Zm00027ab228490, Zm00027ab229310, Zm00027ab230360, Zm00027ab230380, Zm00027ab230390, Zm00027ab230400, Zm00027ab230430, Zm00027ab243330, Zm00027ab243340, Zm00027ab243380, Zm00027ab243390, Zm00027ab245400, Zm00027ab255970, Zm00027ab258740, Zm00027ab265140, Zm00027ab270260, Zm00027ab281490, Zm00027ab285940, Zm00027ab286370, Zm00027ab287460, Zm00027ab287470, Zm00027ab296920, Zm00027ab296930, Zm00027ab303330, Zm00027ab303340, Zm00027ab303360, Zm00027ab303370, Zm00027ab309880, Zm00027ab317060, Zm00027ab317070, Zm00027ab320370, Zm00027ab320450, Zm00027ab326690, Zm00027ab330660, Zm00027ab333650, Zm00027ab333700, Zm00027ab333710, Zm00027ab333720, Zm00027ab333740, Zm00027ab333750, Zm00027ab335320, Zm00027ab335330, Zm00027ab335340, Zm00027ab335360, Zm00027ab337010, Zm00027ab337870, Zm00027ab338170, Zm00027ab338180, Zm00027ab343000, Zm00027ab345100, Zm00027ab345120, Zm00027ab346830, Zm00027ab350030, Zm00027ab352260, Zm00027ab353600, Zm00027ab353610, Zm00027ab355320, Zm00027ab359870, Zm00027ab359880, Zm00027ab386100, Zm00027ab386110, Zm00027ab387260, Zm00027ab388540, Zm00027ab388580, Zm00027ab388590, Zm00027ab392070, Zm00027ab395870, Zm00027ab395890, Zm00027ab398670, Zm00027ab400110, Zm00027ab404470, Zm00027ab408440, Zm00027ab416500, Zm00027ab418230, Zm00027ab423840, Zm00027ab423850, Zm00027ab423870, Zm00027ab423880, Zm00027ab423930, Zm00027ab423940, Zm00027ab423950, Zm00027ab429270, Zm00027ab432440, Zm00027ab437840, Zm00027ab440950
3. 2 coniferyl alcohol radical => (+)-pinoresinol (EC 1.10.3.-)
   no enzyme is linked to this step in the database
   follows step 1
4. H+ + (+)-pinoresinol + NADPH + dioxygen => (+)-piperitol + NADP+ + 2 H2O (EC 1.14.13)
   no enzyme is linked to this step in the database
5. H+ + (+)-piperitol + NADPH + dioxygen => (+)-sesamin + NADP+ + 2 H2O (EC 1.14.13)
   no enzyme is linked to this step in the database
6. 2 (+)-sesamin + dioxygen => 2 (+)-sesamolin (EC 1)
   no enzyme is linked to this step in the database
7. 2 (+)-piperitol + dioxygen => 2 (+)-sesamolinol (EC 1)
   no enzyme is linked to this step in the database
   follows step 4
8. 2 (+)-sesamolinol + dioxygen => 2 (+)-sesamolin + 2 H2O (EC 1)
   no enzyme is linked to this step in the database

Genes (170): Zm00027ab012630, Zm00027ab014270, Zm00027ab020710, Zm00027ab115060, Zm00027ab116070, Zm00027ab128580, Zm00027ab149720, Zm00027ab149730, Zm00027ab150100, Zm00027ab150170, Zm00027ab150180, Zm00027ab151090, Zm00027ab166950, Zm00027ab167910, Zm00027ab170920, Zm00027ab197510, Zm00027ab198260, Zm00027ab259510, Zm00027ab294780, Zm00027ab303190, Zm00027ab315900, Zm00027ab343560, Zm00027ab372630, Zm00027ab373230, Zm00027ab414260, Zm00027ab435690, Zm00027ab438090, Zm00027ab001650, Zm00027ab004610, Zm00027ab010170, Zm00027ab010180, Zm00027ab010190, Zm00027ab018040, Zm00027ab018060, Zm00027ab020850, Zm00027ab021940, Zm00027ab024020, Zm00027ab024750, Zm00027ab025420, Zm00027ab025580, Zm00027ab037150, Zm00027ab043510, Zm00027ab043520, Zm00027ab047370, Zm00027ab053980, Zm00027ab058750, Zm00027ab058760, Zm00027ab068180, Zm00027ab068580, Zm00027ab076320, Zm00027ab076330, Zm00027ab076350, Zm00027ab076360, Zm00027ab080560, Zm00027ab083340, Zm00027ab089760, Zm00027ab096240, Zm00027ab103070, Zm00027ab110450, Zm00027ab110460, Zm00027ab110470, Zm00027ab111910, Zm00027ab111920, Zm00027ab118680, Zm00027ab129580, Zm00027ab129930, Zm00027ab131070, Zm00027ab131080, Zm00027ab131090, Zm00027ab132180, Zm00027ab132220, Zm00027ab140420, Zm00027ab142000, Zm00027ab142010, Zm00027ab153080, Zm00027ab159500, Zm00027ab170750, Zm00027ab183300, Zm00027ab197880, Zm00027ab198370, Zm00027ab198380, Zm00027ab208670, Zm00027ab211480, Zm00027ab218210, Zm00027ab226770, Zm00027ab228490, Zm00027ab229310, Zm00027ab230360, Zm00027ab230380, Zm00027ab230390, Zm00027ab230400, Zm00027ab230430, Zm00027ab243330, Zm00027ab243340, Zm00027ab243380, Zm00027ab243390, Zm00027ab245400, Zm00027ab255970, Zm00027ab258740, Zm00027ab265140, Zm00027ab270260, Zm00027ab281490, Zm00027ab285940, Zm00027ab286370, Zm00027ab287460, Zm00027ab287470, Zm00027ab296920, Zm00027ab296930, Zm00027ab303330, Zm00027ab303340, Zm00027ab303360, Zm00027ab303370, Zm00027ab309880, Zm00027ab317060, Zm00027ab317070, Zm00027ab320370, Zm00027ab320450, Zm00027ab326690, Zm00027ab330660, Zm00027ab333650, Zm00027ab333700, Zm00027ab333710, Zm00027ab333720, Zm00027ab333740, Zm00027ab333750, Zm00027ab335320, Zm00027ab335330, Zm00027ab335340, Zm00027ab335360, Zm00027ab337010, Zm00027ab337870, Zm00027ab338170, Zm00027ab338180, Zm00027ab343000, Zm00027ab345100, Zm00027ab345120, Zm00027ab346830, Zm00027ab350030, Zm00027ab352260, Zm00027ab353600, Zm00027ab353610, Zm00027ab355320, Zm00027ab359870, Zm00027ab359880, Zm00027ab386100, Zm00027ab386110, Zm00027ab387260, Zm00027ab388540, Zm00027ab388580, Zm00027ab388590, Zm00027ab392070, Zm00027ab395870, Zm00027ab395890, Zm00027ab398670, Zm00027ab400110, Zm00027ab404470, Zm00027ab408440, Zm00027ab416500, Zm00027ab418230, Zm00027ab423840, Zm00027ab423850, Zm00027ab423870, Zm00027ab423880, Zm00027ab423930, Zm00027ab423940, Zm00027ab423950, Zm00027ab429270, Zm00027ab432440, Zm00027ab437840, Zm00027ab440950

This is the pathway sesamin biosynthesis

Identifier: PWY-5469
Pathway class: Lignan Biosynthesis
Linked pathways: (+)-pinoresinol -> matairesinol biosynthesis
Evidence in the reference record: computational

Summary (from the reference record of this pathway):
General background: (+)-Sesamin belongs to the furofuran group of lignans and is widespread among vascular plants. Sesamum indicum is broadly cultivated throughout the world because it contains high amounts of sesame oil in its seeds, a natural product which is highly valued because of its antioxidant properties. It has been found that these properties can be attributed to the furfuran lignans present in this oil such as piperitol, sesamin and sesamolin. There are many biological effects reported that connect to (+)-sesamin and derivatives thereof which are beneficial for humans from the viewpoint of health care. (+)-Sesamin was shown to provide protection against liver damage [PMID 12617602], decreased lipid peroxidation [PMID 14598914] as a result of elevating the concentration of vitamin E [PMID 11983822], and exhibited anti-inflammatory effects [PMID 10966903] and inhibition of vascular superoxide production [PMID 14646174]. About the pathway: All the lignans that are formed during the course of (+)-sesamin biosynthesis can be found in later phases of the seed development but not in leaves or early stages of seed development indicating a narrow window of corresponding biosynthetic activities [PMID 16785429]. The enzymatic activity successively converting (+)-pinoresinol to (+)-piperitol and (+)-sesamin has been identified in microsomes of Sesamum indicum seeds. The enzyme, a cytochrome P450-dependent monooxygenase (CYP81Q1) catalyzes the methylenedioxy bridge formation on different aromatic rings on both ends of (+)-pinoresinol, hence acting as a bifunctional protein [PMID 16785429]. The cloning of the gene and characterization of the enzyme provided insight into the mode of action and dismissed the previously proposed mechanism of two independently acting cytochrome P450's involved in those steps. Alternative routes that circumvent (+)-sesamin and form (+)-sesamolin via (+)-sesamolinol have been proposed but remain to be experimentally verified (Lewis et al. 1999 - Lewis99, Kato et al. 1998 - Kato98).
